Zpz_sc00554.1.g00010.1.am.mkhc targets (part 2 of 2)
Zoysia pacifica, PlantRegMap

Genes with the motif in their promoter, continued:
Zpz_sc02220.1.g00060.1.am.mkhc, Zpz_sc01695.1.g00050.1.am.mk, Zpz_sc00478.1.g00010.1.am.mkhc, Zpz_sc00846.1.g00060.1.am.mk, Zpz_sc00437.1.g00100.1.sm.mk, Zpz_sc04499.1.g00020.1.sm.mkhc, Zpz_sc00220.1.g00140.1.sm.mkhc, Zpz_sc03536.1.g00030.1.sm.mk, Zpz_sc04861.1.g00010.1.am.mkhc, Zpz_sc01486.1.g00110.1.am.mk, Zpz_sc00106.1.g00280.1.sm.mkhc, Zpz_sc01694.1.g00070.1.sm.mkhc, Zpz_sc00035.1.g00410.1.am.mkhc, Zpz_sc00002.1.g01590.1.sm.mkhc, Zpz_sc00011.1.g00580.1.sm.mk, Zpz_sc00334.1.g00150.1.sm.mk, Zpz_sc00504.1.g00050.1.am.mk, Zpz_sc01733.1.g00060.1.sm.mkhc, Zpz_sc03727.1.g00060.1.sm.mk, Zpz_sc00814.1.g00040.1.am.mk, Zpz_sc01811.1.g00060.1.sm.mk, Zpz_sc00135.1.g00100.1.sm.mkhc, Zpz_sc00282.1.g00010.1.am.mk, Zpz_sc00667.1.g00120.1.am.mk, Zpz_sc03592.1.g00050.1.am.mk,
Zpz_sc00594.1.g00050.1.sm.mk, Zpz_sc00637.1.g00120.1.sm.mk, Zpz_sc01540.1.g00060.1.sm.mk, Zpz_sc00980.1.g00110.1.sm.mkhc, Zpz_sc00831.1.g00260.1.sm.mkhc, Zpz_sc00011.1.g00280.1.am.mk, Zpz_sc01473.1.g00040.1.am.mk, Zpz_sc00445.1.g00230.1.sm.mkhc, Zpz_sc00220.1.g00350.1.sm.mkhc, Zpz_sc03711.1.g00030.1.sm.mkhc, Zpz_sc03001.1.g00030.1.sm.mk, Zpz_sc00015.1.g01120.1.sm.mk, Zpz_sc00385.1.g00220.1.sm.mkhc, Zpz_sc00610.1.g00120.1.sm.mk, Zpz_sc01218.1.g00220.1.am.mkhc, Zpz_sc01269.1.g00050.1.am.mk, Zpz_sc00779.1.g00240.1.es.mkhc, Zpz_sc00122.1.g00230.1.am.mk, Zpz_sc00966.1.g00290.1.sm.mk, Zpz_sc02174.1.g00100.1.sm.mkhc, Zpz_sc00925.1.g00020.1.am.mkhc, Zpz_sc00620.1.g00060.1.am.mk, Zpz_sc00225.1.g00010.1.sm.mkhc, Zpz_sc01355.1.g00010.1.sm.mk, Zpz_sc00160.1.g00130.1.sm.mkhc,
Zpz_sc00300.1.g00260.1.am.mk, Zpz_sc02021.1.g00070.1.sm.mkhc, Zpz_sc03258.1.g00060.1.sm.mkhc, Zpz_sc00022.1.g00910.1.sm.mkhc, Zpz_sc00374.1.g00260.1.am.mk, Zpz_sc03527.1.g00030.1.sm.mkhc, Zpz_sc01113.1.g00140.1.am.mk, Zpz_sc01350.1.g00160.1.sm.mkhc, Zpz_sc00459.1.g00210.1.sm.mkhc, Zpz_sc00815.1.g00070.1.sm.mkhc, Zpz_sc01686.1.g00060.1.sm.mkhc, Zpz_sc02231.1.g00010.1.am.mk, Zpz_sc01482.1.g00010.1.am.mk, Zpz_sc00251.1.g00200.1.sm.mkhc, Zpz_sc02228.1.g00080.1.am.mk, Zpz_sc00887.1.g00160.1.sm.mkhc, Zpz_sc00056.1.g00070.1.am.mk, Zpz_sc00286.1.g00050.1.sm.mkhc, Zpz_sc00537.1.g00080.1.am.mk, Zpz_sc00009.1.g00350.1.am.mk, Zpz_sc00057.1.g00110.1.am.mk, Zpz_sc00833.1.g00010.1.am.mk, Zpz_sc01417.1.g00050.1.am.mkhc, Zpz_sc00800.1.g00130.1.am.mk, Zpz_sc00444.1.g00150.1.am.mk,
Zpz_sc01211.1.g00260.1.sm.mkhc, Zpz_sc00165.1.g00150.1.am.mk, Zpz_sc00435.1.g00180.1.am.mk, Zpz_sc00097.1.g00470.1.sm.mkhc, Zpz_sc05228.1.g00020.1.sm.mkhc, Zpz_sc01017.1.g00030.1.sm.mkhc, Zpz_sc01496.1.g00020.1.am.mk, Zpz_sc00931.1.g00060.1.sm.mkhc, Zpz_sc00558.1.g00020.1.sm.mk, Zpz_sc00887.1.g00060.1.am.mkhc, Zpz_sc00008.1.g00380.1.am.mk, Zpz_sc00001.1.g00170.1.am.mkhc, Zpz_sc00013.1.g00650.1.am.mk, Zpz_sc00127.1.g00430.1.sm.mk, Zpz_sc00880.1.g00040.1.sm.mkhc, Zpz_sc03811.1.g00010.1.am.mk, Zpz_sc00365.1.g00170.1.sm.mkhc, Zpz_sc00048.1.g00370.1.sm.mk, Zpz_sc00903.1.g00030.1.am.mk, Zpz_sc00481.1.g00230.1.am.mkhc, Zpz_sc03756.1.g00020.1.sm.mkhc, Zpz_sc00216.1.g00070.1.am.mkhc, Zpz_sc00110.1.g00370.1.am.mkhc, Zpz_sc02284.1.g00010.1.sm.mkhc, Zpz_sc00481.1.g00340.1.sm.mkhc,
Zpz_sc02442.1.g00150.1.am.mk, Zpz_sc01333.1.g00030.1.es.mkhc, Zpz_sc00797.1.g00220.1.sm.mk, Zpz_sc00157.1.g00230.1.am.mk, Zpz_sc01550.1.g00120.1.sm.mkhc, Zpz_sc00279.1.g00220.1.sm.mkhc, Zpz_sc00203.1.g00020.1.am.mk, Zpz_sc02820.1.g00040.1.sm.mk, Zpz_sc02144.1.g00130.1.sm.mkhc, Zpz_sc00727.1.g00100.1.sm.mk, Zpz_sc00020.1.g00850.1.sm.mkhc, Zpz_sc00911.1.g00210.1.am.mk, Zpz_sc03452.1.g00020.1.sm.mk, Zpz_sc01582.1.g00080.1.am.mk, Zpz_sc02227.1.g00020.1.sm.mkhc, Zpz_sc00392.1.g00070.1.am.mk, Zpz_sc01302.1.g00040.1.am.mkhc, Zpz_sc03304.1.g00030.1.am.mk, Zpz_sc03004.1.g00020.1.am.mk, Zpz_sc03863.1.g00030.1.am.mk, Zpz_sc00187.1.g00320.1.am.mk, Zpz_sc03506.1.g00020.1.am.mk, Zpz_sc00461.1.g00360.1.sm.mkhc, Zpz_sc01855.1.g00040.1.am.mk, Zpz_sc05227.1.g00020.1.am.mk,
Zpz_sc00188.1.g00330.1.sm.mkhc, Zpz_sc00029.1.g00870.1.am.mk, Zpz_sc01707.1.g00150.1.am.mkhc, Zpz_sc00856.1.g00270.1.am.mkhc, Zpz_sc05660.1.g00030.1.sm.mkhc, Zpz_sc01269.1.g00040.1.sm.mk, Zpz_sc03401.1.g00010.1.sm.mk, Zpz_sc00132.1.g00030.1.am.mk, Zpz_sc03112.1.g00020.1.am.mk, Zpz_sc00438.1.g00210.1.sm.mkhc, Zpz_sc05906.1.g00020.1.am.mk, Zpz_sc00174.1.g00120.1.am.mkhc, Zpz_sc00269.1.g00180.1.am.mkhc, Zpz_sc04784.1.g00010.1.am.mk, Zpz_sc00036.1.g00280.1.sm.mk, Zpz_sc00763.1.g00190.1.sm.mk, Zpz_sc00092.1.g00400.1.am.mk, Zpz_sc02770.1.g00070.1.sm.mkhc, Zpz_sc01653.1.g00140.1.sm.mkhc, Zpz_sc00491.1.g00170.1.sm.mkhc, Zpz_sc04766.1.g00030.1.am.mkhc, Zpz_sc01257.1.g00030.1.sm.mkhc, Zpz_sc00607.1.g00020.1.am.mk, Zpz_sc08691.1.g00010.1.am.mk, Zpz_sc02067.1.g00020.1.am.mk,
Zpz_sc00409.1.g00090.1.am.mk, Zpz_sc01143.1.g00130.1.sm.mkhc, Zpz_sc00315.1.g00430.1.sm.mkhc, Zpz_sc03669.1.g00030.1.am.mkhc, Zpz_sc00458.1.g00040.1.sm.mkhc, Zpz_sc01237.1.g00010.1.sm.mkhc, Zpz_sc05629.1.g00020.1.sm.mk, Zpz_sc00180.1.g00170.1.sm.mkhc, Zpz_sc01097.1.g00020.1.am.mk, Zpz_sc00206.1.g00460.1.sm.mk, Zpz_sc00018.1.g00350.1.sm.mkhc, Zpz_sc03128.1.g00040.1.am.mk, Zpz_sc03543.1.g00070.1.am.mk, Zpz_sc03061.1.g00100.1.am.mk, Zpz_sc00052.1.g00200.1.sm.mk, Zpz_sc00779.1.g00230.1.sm.mkhc, Zpz_sc02830.1.g00040.1.am.mkhc, Zpz_sc00181.1.g00480.1.sm.mkhc, Zpz_sc05297.1.g00020.1.am.mk, Zpz_sc00448.1.g00200.1.sm.mkhc, Zpz_sc02273.1.g00010.1.sm.mkhc, Zpz_sc01360.1.g00010.1.sm.mkhc, Zpz_sc01017.1.g00200.1.sm.mkhc, Zpz_sc00712.1.g00070.1.sm.mkhc, Zpz_sc01329.1.g00110.1.sm.mkhc,
Zpz_sc01584.1.g00120.1.am.mk, Zpz_sc01927.1.g00010.1.am.mk, Zpz_sc04938.1.g00030.1.sm.mk, Zpz_sc00029.1.g00150.1.es.mkhc, Zpz_sc02128.1.g00020.1.sm.mkhc, Zpz_sc04422.1.g00010.1.am.mk, Zpz_sc01575.1.g00040.1.am.mk, Zpz_sc02097.1.g00070.1.am.mk, Zpz_sc04062.1.g00010.1.sm.mkhc, Zpz_sc04772.1.g00030.1.am.mk, Zpz_sc01516.1.g00270.1.sm.mkhc, Zpz_sc00755.1.g00020.1.sm.mk, Zpz_sc00001.1.g00060.1.es.mkhc, Zpz_sc00647.1.g00030.1.sm.mk, Zpz_sc01246.1.g00080.1.am.mk, Zpz_sc05300.1.g00010.1.sm.mk, Zpz_sc00899.1.g00150.1.sm.mkhc, Zpz_sc00678.1.g00040.1.am.mk, Zpz_sc01858.1.g00030.1.sm.mkhc, Zpz_sc03444.1.g00010.1.am.mk, Zpz_sc00219.1.g00230.1.sm.mkhc, Zpz_sc01707.1.g00060.1.am.mkhc, Zpz_sc02232.1.g00020.1.sm.mkhc, Zpz_sc00919.1.g00150.1.am.mk, Zpz_sc00286.1.g00500.1.sm.mkhc,
Zpz_sc03366.1.g00010.1.am.mk, Zpz_sc00639.1.g00130.1.am.mk, Zpz_sc02717.1.g00120.1.sm.mkhc, Zpz_sc01818.1.g00130.1.am.mk, Zpz_sc01025.1.g00150.1.sm.mk, Zpz_sc00015.1.g00570.1.sm.mkhc, Zpz_sc01265.1.g00120.1.am.mkhc, Zpz_sc00013.1.g00030.1.am.mk, Zpz_sc00004.1.g00220.1.sm.mkhc, Zpz_sc01127.1.g00010.1.sm.mkhc, Zpz_sc00276.1.g00040.1.am.mk, Zpz_sc00018.1.g00800.1.am.mk, Zpz_sc00196.1.g00360.1.sm.mk, Zpz_sc01372.1.g00060.1.am.mk, Zpz_sc00887.1.g00150.1.am.mk, Zpz_sc01892.1.g00030.1.sm.mk, Zpz_sc04790.1.g00040.1.sm.mkhc, Zpz_sc00095.1.g00640.1.sm.mkhc, Zpz_sc00013.1.g00400.1.am.mkhc, Zpz_sc00294.1.g00340.1.am.mk, Zpz_sc03924.1.g00010.1.am.mk, Zpz_sc01337.1.g00090.1.sm.mk, Zpz_sc03505.1.g00040.1.sm.mk, Zpz_sc02208.1.g00030.1.sm.mk, Zpz_sc01904.1.g00040.1.am.mk,
Zpz_sc02421.1.g00080.1.sm.mkhc, Zpz_sc00168.1.g00260.1.sm.mk, Zpz_sc00610.1.g00210.1.sm.mk, Zpz_sc00169.1.g00020.1.am.mkhc, Zpz_sc00444.1.g00060.1.am.mk, Zpz_sc01171.1.g00050.1.sm.mkhc, Zpz_sc00365.1.g00160.1.sm.mkhc, Zpz_sc00045.1.g00410.1.sm.mk, Zpz_sc02758.1.g00040.1.sm.mkhc, Zpz_sc00157.1.g00310.1.am.mk, Zpz_sc00719.1.g00210.1.sm.mkhc, Zpz_sc00485.1.g00010.1.am.mk, Zpz_sc00942.1.g00270.1.am.mk, Zpz_sc00261.1.g00200.1.sm.mk, Zpz_sc00123.1.g00010.1.sm.mk, Zpz_sc01545.1.g00080.1.am.mk, Zpz_sc00530.1.g00110.1.sm.mkhc, Zpz_sc00086.1.g00440.1.sm.mkhc, Zpz_sc00786.1.g00010.1.am.mk, Zpz_sc00620.1.g00050.1.am.mk, Zpz_sc00395.1.g00390.1.sm.mkhc, Zpz_sc01149.1.g00020.1.am.mkhc, Zpz_sc00090.1.g00660.1.am.mk, Zpz_sc00251.1.g00220.1.es.mkhc, Zpz_sc03508.1.g00030.1.sm.mkhc,
Zpz_sc02541.1.g00020.1.es.mkhc, Zpz_sc00050.1.g00030.1.sm.mkhc, Zpz_sc00951.1.g00090.1.sm.mkhc, Zpz_sc00676.1.g00040.1.sm.mk, Zpz_sc01829.1.g00150.1.am.mk, Zpz_sc02373.1.g00030.1.sm.mkhc, Zpz_sc00072.1.g00280.1.am.mk, Zpz_sc03789.1.g00030.1.sm.mkhc, Zpz_sc01649.1.g00070.1.am.mk, Zpz_sc00470.1.g00360.1.sm.mkhc, Zpz_sc01995.1.g00120.1.am.mk, Zpz_sc03715.1.g00050.1.am.mk, Zpz_sc02523.1.g00040.1.sm.mk, Zpz_sc02980.1.g00050.1.sm.mkhc, Zpz_sc03446.1.g00040.1.am.mk, Zpz_sc00358.1.g00100.1.sm.mkhc, Zpz_sc02114.1.g00100.1.sm.mkhc, Zpz_sc00125.1.g00240.1.am.mk, Zpz_sc02765.1.g00030.1.sm.mkhc, Zpz_sc03370.1.g00040.1.am.mk, Zpz_sc02118.1.g00070.1.sm.mkhc, Zpz_sc01287.1.g00140.1.am.mkhc, Zpz_sc00304.1.g00050.1.sm.mkhc, Zpz_sc00289.1.g00080.1.sm.mkhc, Zpz_sc01581.1.g00200.1.sm.mkhc,
Zpz_sc01932.1.g00050.1.sm.mk, Zpz_sc05637.1.g00010.1.am.mk, Zpz_sc00425.1.g00250.1.sm.mk, Zpz_sc00286.1.g00390.1.sm.mk, Zpz_sc04384.1.g00010.1.am.mk, Zpz_sc04293.1.g00020.1.am.mkhc, Zpz_sc00354.1.g00070.1.am.mk, Zpz_sc00187.1.g00310.1.am.mk, Zpz_sc00127.1.g00210.1.sm.mkhc, Zpz_sc00171.1.g00680.1.sm.mkhc, Zpz_sc01526.1.g00040.1.am.mk, Zpz_sc03371.1.g00040.1.sm.mkhc, Zpz_sc00362.1.g00170.1.am.mk, Zpz_sc00160.1.g00170.1.am.mkhc, Zpz_sc00495.1.g00420.1.am.mk, Zpz_sc00148.1.g00280.1.sm.mkhc, Zpz_sc02186.1.g00030.1.sm.mk, Zpz_sc01254.1.g00200.1.sm.mkhc, Zpz_sc00169.1.g00350.1.am.mk, Zpz_sc00001.1.g01160.1.sm.mkhc, Zpz_sc00134.1.g00510.1.sm.mk, Zpz_sc00117.1.g00100.1.sm.mkhc, Zpz_sc00358.1.g00280.1.sm.mkhc, Zpz_sc00528.1.g00040.1.sm.mkhc, Zpz_sc00192.1.g00440.1.sm.mkhc,
Zpz_sc01789.1.g00100.1.sm.mkhc, Zpz_sc00002.1.g00420.1.am.mk, Zpz_sc06964.1.g00010.1.am.mk, Zpz_sc01739.1.g00040.1.sm.mkhc, Zpz_sc02018.1.g00070.1.am.mk, Zpz_sc01115.1.g00190.1.sm.mkhc, Zpz_sc00058.1.g00700.1.sm.mkhc, Zpz_sc02250.1.g00030.1.sm.mkhc, Zpz_sc00029.1.g00210.1.am.mkhc, Zpz_sc00586.1.g00200.1.sm.mkhc, Zpz_sc00132.1.g00160.1.sm.mk, Zpz_sc03478.1.g00030.1.sm.mkhc, Zpz_sc02608.1.g00020.1.am.mk, Zpz_sc00034.1.g00660.1.am.mk, Zpz_sc00417.1.g00180.1.am.mk, Zpz_sc02839.1.g00080.1.sm.mkhc, Zpz_sc00192.1.g00260.1.sm.mkhc, Zpz_sc00339.1.g00110.1.sm.mkhc, Zpz_sc01297.1.g00190.1.sm.mk, Zpz_sc02584.1.g00030.1.sm.mkhc, Zpz_sc00097.1.g00170.1.sm.mkhc, Zpz_sc00595.1.g00300.1.sm.mkhc, Zpz_sc02617.1.g00030.1.sm.mkhc, Zpz_sc00040.1.g00200.1.sm.mkhc, Zpz_sc01928.1.g00130.1.sm.mkhc,
Zpz_sc01568.1.g00120.1.sm.mkhc, Zpz_sc02166.1.g00060.1.sm.mk, Zpz_sc00679.1.g00070.1.am.mk, Zpz_sc02838.1.g00010.1.am.mk, Zpz_sc02095.1.g00100.1.sm.mkhc, Zpz_sc03008.1.g00020.1.sm.mk, Zpz_sc00112.1.g00050.1.am.mk, Zpz_sc05055.1.g00020.1.sm.mkhc, Zpz_sc00979.1.g00110.1.sm.mk, Zpz_sc04550.1.g00010.1.sm.mkhc, Zpz_sc02421.1.g00090.1.am.mk, Zpz_sc01821.1.g00100.1.sm.mkhc, Zpz_sc00671.1.g00190.1.sm.mk, Zpz_sc01915.1.g00010.1.sm.mkhc, Zpz_sc01824.1.g00120.1.am.mk, Zpz_sc00156.1.g00140.1.am.mk, Zpz_sc01995.1.g00110.1.sm.mkhc, Zpz_sc00712.1.g00290.1.sm.mkhc, Zpz_sc00315.1.g00270.1.sm.mkhc, Zpz_sc00858.1.g00180.1.am.mkhc, Zpz_sc00058.1.g00810.1.sm.mkhc, Zpz_sc02808.1.g00040.1.sm.mkhc, Zpz_sc01253.1.g00230.1.sm.mkhc, Zpz_sc01126.1.g00100.1.sm.mk, Zpz_sc00537.1.g00070.1.am.mk,
Zpz_sc01101.1.g00080.1.sm.mk, Zpz_sc00426.1.g00080.1.am.mkhc, Zpz_sc03932.1.g00030.1.sm.mkhc, Zpz_sc00816.1.g00110.1.sm.mkhc, Zpz_sc02619.1.g00030.1.sm.mkhc, Zpz_sc01044.1.g00110.1.am.mk, Zpz_sc01707.1.g00070.1.am.mk, Zpz_sc00274.1.g00100.1.sm.mkhc, Zpz_sc04946.1.g00020.1.am.mk, Zpz_sc01383.1.g00090.1.am.mk, Zpz_sc01089.1.g00130.1.am.mk, Zpz_sc00316.1.g00030.1.sm.mkhc, Zpz_sc04168.1.g00030.1.am.mk, Zpz_sc00935.1.g00100.1.sm.mkhc, Zpz_sc01990.1.g00110.1.sm.mkhc, Zpz_sc03170.1.g00050.1.am.mk, Zpz_sc01567.1.g00030.1.sm.mk, Zpz_sc01871.1.g00060.1.am.mk, Zpz_sc01188.1.g00090.1.am.mk, Zpz_sc02343.1.g00040.1.am.mkhc, Zpz_sc03690.1.g00030.1.am.mk, Zpz_sc03088.1.g00020.1.sm.mkhc, Zpz_sc01314.1.g00040.1.sm.mkhc, Zpz_sc00800.1.g00010.1.am.mkhc, Zpz_sc02583.1.g00030.1.sm.mkhc,
Zpz_sc00251.1.g00230.1.am.mk, Zpz_sc01088.1.g00220.1.am.mkhc, Zpz_sc02827.1.g00030.1.am.mk, Zpz_sc00192.1.g00410.1.sm.mkhc, Zpz_sc00022.1.g00920.1.sm.mk, Zpz_sc00017.1.g00320.1.am.mk, Zpz_sc02322.1.g00040.1.sm.mk, Zpz_sc00053.1.g00560.1.sm.mkhc, Zpz_sc01059.1.g00090.1.am.mk, Zpz_sc00138.1.g00230.1.sm.mkhc, Zpz_sc01258.1.g00190.1.sm.mk, Zpz_sc04340.1.g00030.1.am.mk, Zpz_sc00687.1.g00170.1.sm.mkhc, Zpz_sc00919.1.g00160.1.am.mk, Zpz_sc00670.1.g00180.1.sm.mkhc, Zpz_sc02916.1.g00020.1.am.mk, Zpz_sc01201.1.g00220.1.am.mk, Zpz_sc00259.1.g00010.1.am.mk, Zpz_sc00024.1.g00050.1.am.mk, Zpz_sc02795.1.g00010.1.am.mk, Zpz_sc00381.1.g00080.1.sm.mkhc, Zpz_sc04510.1.g00040.1.sm.mkhc, Zpz_sc05170.1.g00060.1.sm.mk, Zpz_sc00532.1.g00280.1.sm.mkhc, Zpz_sc01270.1.g00040.1.sm.mkhc,
Zpz_sc03314.1.g00060.1.sm.mk, Zpz_sc02273.1.g00080.1.am.mk, Zpz_sc00120.1.g00550.1.am.mkhc, Zpz_sc01812.1.g00020.1.sm.mk, Zpz_sc02052.1.g00110.1.am.mk, Zpz_sc02028.1.g00040.1.sm.mk, Zpz_sc00398.1.g00060.1.sm.mkhc, Zpz_sc00015.1.g00700.1.am.mk, Zpz_sc01952.1.g00070.1.sm.mkhc, Zpz_sc01331.1.g00160.1.sm.mkhc, Zpz_sc00390.1.g00100.1.sm.mk, Zpz_sc02155.1.g00040.1.sm.mkhc, Zpz_sc00003.1.g01950.1.sm.mkhc, Zpz_sc01699.1.g00130.1.sm.mk, Zpz_sc00120.1.g00840.1.sm.mk, Zpz_sc02258.1.g00120.1.sm.mkhc, Zpz_sc00773.1.g00130.1.sm.mkhc, Zpz_sc00322.1.g00570.1.sm.mkhc, Zpz_sc00104.1.g00290.1.sm.mkhc, Zpz_sc00448.1.g00230.1.sm.mkhc, Zpz_sc00458.1.g00160.1.sm.mkhc, Zpz_sc00432.1.g00030.1.am.mk, Zpz_sc00667.1.g00070.1.am.mk, Zpz_sc05134.1.g00020.1.am.mk, Zpz_sc02220.1.g00050.1.am.mkhc,
Zpz_sc00380.1.g00100.1.am.mk, Zpz_sc02656.1.g00050.1.am.mkhc, Zpz_sc00001.1.g03260.1.am.mk, Zpz_sc01451.1.g00110.1.sm.mkhc, Zpz_sc01131.1.g00160.1.am.mk, Zpz_sc02912.1.g00090.1.sm.mkhc, Zpz_sc00937.1.g00010.1.am.mk, Zpz_sc03306.1.g00060.1.sm.mkhc, Zpz_sc00077.1.g00220.1.sm.mkhc, Zpz_sc00124.1.g00650.1.sm.mkhc, Zpz_sc02346.1.g00040.1.sm.mkhc, Zpz_sc00954.1.g00190.1.sm.mkhc, Zpz_sc01187.1.g00130.1.am.mk, Zpz_sc01346.1.g00040.1.sm.mkhc, Zpz_sc01484.1.g00030.1.sm.mkhc, Zpz_sc00057.1.g00420.1.sm.mkhc, Zpz_sc00886.1.g00120.1.sm.mkhc, Zpz_sc00036.1.g00290.1.sm.mkhc, Zpz_sc00130.1.g00320.1.sm.mkhc, Zpz_sc00018.1.g00020.1.am.mkhc, Zpz_sc03087.1.g00010.1.am.mk, Zpz_sc01928.1.g00120.1.sm.mkhc, Zpz_sc00292.1.g00340.1.sm.mkhc, Zpz_sc00161.1.g00030.1.sm.mkhc, Zpz_sc02409.1.g00150.1.am.mk,
Zpz_sc00049.1.g00170.1.sm.mk, Zpz_sc00232.1.g00310.1.am.mk, Zpz_sc02943.1.g00040.1.sm.mk, Zpz_sc00173.1.g00040.1.am.mk, Zpz_sc00121.1.g00460.1.am.mk, Zpz_sc01150.1.g00110.1.sm.mkhc, Zpz_sc00042.1.g00200.1.sm.mk, Zpz_sc01085.1.g00180.1.sm.mkhc, Zpz_sc03137.1.g00020.1.es.mkhc, Zpz_sc00391.1.g00160.1.sm.mk, Zpz_sc03119.1.g00060.1.sm.mkhc, Zpz_sc02116.1.g00120.1.sm.mkhc, Zpz_sc00927.1.g00170.1.sm.mkhc, Zpz_sc00119.1.g00240.1.am.mk, Zpz_sc00031.1.g00030.1.sm.mkhc, Zpz_sc01103.1.g00220.1.sm.mkhc, Zpz_sc05991.1.g00020.1.sm.mk, Zpz_sc00499.1.g00260.1.am.mk, Zpz_sc00916.1.g00280.1.sm.mkhc, Zpz_sc03865.1.g00070.1.am.mk, Zpz_sc03351.1.g00010.1.am.mk, Zpz_sc01230.1.g00090.1.sm.mkhc, Zpz_sc00476.1.g00350.1.sm.mk, Zpz_sc00294.1.g00330.1.am.mk, Zpz_sc02072.1.g00100.1.sm.mkhc,
Zpz_sc00176.1.g00130.1.am.mk, Zpz_sc00135.1.g00270.1.am.mk, Zpz_sc00621.1.g00250.1.sm.mk, Zpz_sc02519.1.g00040.1.am.mkhc, Zpz_sc01346.1.g00080.1.sm.mkhc, Zpz_sc00274.1.g00080.1.sm.mkhc, Zpz_sc01401.1.g00040.1.sm.mkhc, Zpz_sc00773.1.g00140.1.am.mk, Zpz_sc02070.1.g00040.1.am.mk, Zpz_sc00267.1.g00350.1.am.mk, Zpz_sc02801.1.g00020.1.sm.mkhc, Zpz_sc01233.1.g00010.1.sm.mkhc, Zpz_sc01441.1.g00160.1.am.mk, Zpz_sc04499.1.g00010.1.am.mk, Zpz_sc03673.1.g00040.1.am.mk, Zpz_sc00459.1.g00100.1.sm.mkhc, Zpz_sc00097.1.g00180.1.sm.mkhc, Zpz_sc02160.1.g00080.1.am.mkhc, Zpz_sc00856.1.g00260.1.am.mk, Zpz_sc00075.1.g00100.1.sm.mk, Zpz_sc01731.1.g00090.1.am.mk, Zpz_sc01827.1.g00030.1.am.mk, Zpz_sc00140.1.g00630.1.am.mkhc, Zpz_sc00004.1.g01090.1.sm.mk, Zpz_sc01775.1.g00090.1.am.mk,
Zpz_sc01562.1.g00180.1.sm.mkhc, Zpz_sc01628.1.g00030.1.am.mk, Zpz_sc01599.1.g00030.1.sm.mkhc, Zpz_sc01277.1.g00160.1.am.mkhc, Zpz_sc01227.1.g00070.1.sm.mkhc, Zpz_sc00117.1.g00090.1.sm.mk, Zpz_sc00647.1.g00020.1.sm.mk, Zpz_sc00290.1.g00210.1.sm.mk, Zpz_sc00050.1.g00370.1.sm.mkhc, Zpz_sc01734.1.g00020.1.sm.mk, Zpz_sc00035.1.g00840.1.am.mk, Zpz_sc00920.1.g00070.1.am.mk, Zpz_sc00209.1.g00250.1.sm.mkhc, Zpz_sc02775.1.g00020.1.sm.mk, Zpz_sc00099.1.g00020.1.am.mk, Zpz_sc00702.1.g00070.1.sm.mkhc, Zpz_sc01920.1.g00070.1.sm.mk, Zpz_sc01287.1.g00150.1.am.mk, Zpz_sc00020.1.g00040.1.sm.mkhc, Zpz_sc00816.1.g00090.1.sm.mkhc, Zpz_sc02307.1.g00100.1.sm.mkhc, Zpz_sc02164.1.g00040.1.sm.mkhc, Zpz_sc01324.1.g00080.1.sm.mk, Zpz_sc03678.1.g00010.1.sm.mkhc, Zpz_sc01605.1.g00030.1.sm.mk,
Zpz_sc03488.1.g00020.1.sm.mk, Zpz_sc00745.1.g00030.1.es.mkhc, Zpz_sc02578.1.g00010.1.sm.mkhc, Zpz_sc01445.1.g00010.1.sm.mk, Zpz_sc05051.1.g00030.1.am.mk, Zpz_sc00629.1.g00020.1.sm.mk, Zpz_sc02896.1.g00020.1.sm.mkhc, Zpz_sc00847.1.g00030.1.am.mk, Zpz_sc02144.1.g00120.1.sm.mk, Zpz_sc00130.1.g00140.1.sm.mk, Zpz_sc00001.1.g01760.1.sm.mkhc, Zpz_sc00104.1.g00580.1.am.mk, Zpz_sc00542.1.g00020.1.am.mk, Zpz_sc04469.1.g00010.1.am.mk, Zpz_sc02098.1.g00010.1.am.mk, Zpz_sc00507.1.g00050.1.sm.mk, Zpz_sc01336.1.g00040.1.am.mkhc, Zpz_sc01535.1.g00060.1.am.mk, Zpz_sc01101.1.g00100.1.sm.mkhc, Zpz_sc00058.1.g00720.1.am.mk, Zpz_sc00196.1.g00200.1.am.mk, Zpz_sc03445.1.g00020.1.sm.mk, Zpz_sc00847.1.g00040.1.am.mkhc, Zpz_sc00634.1.g00020.1.am.mk, Zpz_sc00591.1.g00050.1.sm.mkhc,
Zpz_sc03387.1.g00010.1.am.mk, Zpz_sc00095.1.g00730.1.sm.mkhc, Zpz_sc00737.1.g00010.1.sm.mkhc, Zpz_sc01645.1.g00110.1.sm.mk, Zpz_sc00855.1.g00060.1.am.mkhc, Zpz_sc05170.1.g00050.1.am.mk, Zpz_sc02403.1.g00020.1.am.mk, Zpz_sc02003.1.g00140.1.sm.mk, Zpz_sc00746.1.g00070.1.sm.mkhc, Zpz_sc01287.1.g00070.1.sm.mk, Zpz_sc01019.1.g00240.1.sm.mkhc, Zpz_sc05163.1.g00010.1.sm.mkhc, Zpz_sc03914.1.g00010.1.am.mk, Zpz_sc01847.1.g00130.1.sm.mkhc, Zpz_sc00230.1.g00160.1.am.mk, Zpz_sc00286.1.g00510.1.sm.mkhc, Zpz_sc00406.1.g00230.1.sm.mkhc, Zpz_sc01212.1.g00010.1.sm.mkhc, Zpz_sc00234.1.g00540.1.sm.mkhc, Zpz_sc00073.1.g00370.1.sm.mkhc, Zpz_sc01523.1.g00030.1.am.mk, Zpz_sc02560.1.g00090.1.sm.mk, Zpz_sc00020.1.g01160.1.am.mk, Zpz_sc00918.1.g00130.1.sm.mk, Zpz_sc00166.1.g00440.1.am.mk,
Zpz_sc04728.1.g00010.1.am.mk, Zpz_sc01471.1.g00020.1.am.mk, Zpz_sc00201.1.g00070.1.sm.mk, Zpz_sc00041.1.g00220.1.sm.mkhc, Zpz_sc01192.1.g00200.1.sm.mkhc, Zpz_sc00270.1.g00070.1.sm.mk, Zpz_sc01546.1.g00110.1.am.mkhc, Zpz_sc00940.1.g00090.1.sm.mkhc, Zpz_sc00016.1.g00540.1.sm.mkhc, Zpz_sc00017.1.g01180.1.am.mk, Zpz_sc01822.1.g00100.1.am.mk, Zpz_sc03152.1.g00080.1.sm.mk, Zpz_sc01700.1.g00060.1.sm.mk, Zpz_sc04615.1.g00010.1.am.mk, Zpz_sc03716.1.g00030.1.sm.mkhc, Zpz_sc00621.1.g00240.1.am.mk, Zpz_sc00695.1.g00110.1.sm.mk, Zpz_sc04587.1.g00020.1.sm.mkhc, Zpz_sc00763.1.g00180.1.sm.mkhc, Zpz_sc00619.1.g00050.1.am.mk, Zpz_sc00181.1.g00410.1.am.mkhc, Zpz_sc02403.1.g00050.1.sm.mk, Zpz_sc01578.1.g00020.1.sm.mk, Zpz_sc01253.1.g00200.1.sm.mk, Zpz_sc02306.1.g00070.1.am.mkhc,
Zpz_sc00769.1.g00030.1.am.mkhc, Zpz_sc03663.1.g00070.1.am.mk, Zpz_sc00858.1.g00080.1.am.mk, Zpz_sc00465.1.g00070.1.sm.mk, Zpz_sc02417.1.g00060.1.sm.mkhc, Zpz_sc02365.1.g00010.1.sm.mk, Zpz_sc01258.1.g00090.1.sm.mk, Zpz_sc00458.1.g00030.1.am.mkhc, Zpz_sc00722.1.g00090.1.sm.mkhc, Zpz_sc00371.1.g00410.1.sm.mkhc, Zpz_sc01901.1.g00070.1.am.mkhc, Zpz_sc01732.1.g00110.1.sm.mkhc, Zpz_sc00968.1.g00050.1.sm.mk, Zpz_sc00630.1.g00080.1.sm.mkhc, Zpz_sc05131.1.g00040.1.am.mk, Zpz_sc01072.1.g00020.1.am.mk, Zpz_sc02386.1.g00060.1.sm.mk, Zpz_sc00522.1.g00020.1.sm.mk, Zpz_sc00055.1.g00720.1.am.mkhc, Zpz_sc01463.1.g00040.1.sm.mkhc, Zpz_sc00020.1.g00550.1.sm.mkhc, Zpz_sc00544.1.g00210.1.am.mk, Zpz_sc05075.1.g00010.1.am.mk, Zpz_sc00316.1.g00170.1.sm.mkhc, Zpz_sc00090.1.g00720.1.sm.mk,
Zpz_sc00421.1.g00400.1.sm.mkhc, Zpz_sc00103.1.g00650.1.am.mkhc, Zpz_sc00022.1.g00830.1.am.mk, Zpz_sc07072.1.g00020.1.sm.mkhc, Zpz_sc00680.1.g00040.1.am.mk, Zpz_sc01869.1.g00030.1.sm.mkhc, Zpz_sc00910.1.g00070.1.am.mk, Zpz_sc02050.1.g00120.1.am.mk, Zpz_sc00466.1.g00060.1.sm.mkhc, Zpz_sc00281.1.g00550.1.am.mk, Zpz_sc03660.1.g00030.1.sm.mk, Zpz_sc00635.1.g00160.1.sm.mk, Zpz_sc02964.1.g00060.1.sm.mkhc, Zpz_sc03463.1.g00040.1.am.mk, Zpz_sc00056.1.g00170.1.sm.mk, Zpz_sc00297.1.g00170.1.sm.mkhc, Zpz_sc01517.1.g00020.1.am.mkhc, Zpz_sc00889.1.g00300.1.am.mkhc, Zpz_sc00121.1.g00090.1.am.mk, Zpz_sc06257.1.g00010.1.am.mk, Zpz_sc03086.1.g00040.1.sm.mk, Zpz_sc03884.1.g00010.1.sm.mkhc, Zpz_sc03865.1.g00080.1.sm.mkhc, Zpz_sc03813.1.g00020.1.sm.mkhc, Zpz_sc00041.1.g00120.1.am.mk,
Zpz_sc00007.1.g01410.1.sm.mk, Zpz_sc05308.1.g00020.1.sm.mk, Zpz_sc00058.1.g00840.1.sm.mkhc, Zpz_sc00533.1.g00050.1.am.mkhc, Zpz_sc00039.1.g00960.1.sm.mk, Zpz_sc01319.1.g00030.1.am.mk, Zpz_sc00138.1.g00060.1.sm.mkhc, Zpz_sc00935.1.g00050.1.sm.mkhc, Zpz_sc00676.1.g00240.1.am.mk, Zpz_sc00946.1.g00200.1.sm.mk, Zpz_sc00483.1.g00310.1.sm.mk, Zpz_sc00097.1.g00060.1.sm.mk, Zpz_sc02873.1.g00050.1.sm.mkhc, Zpz_sc00293.1.g00060.1.sm.mkhc, Zpz_sc00099.1.g00010.1.sm.mk, Zpz_sc00267.1.g00360.1.sm.mkhc, Zpz_sc00644.1.g00050.1.am.mk, Zpz_sc02600.1.g00020.1.am.mk, Zpz_sc04830.1.g00010.1.sm.mkhc, Zpz_sc00029.1.g00380.1.am.mkhc, Zpz_sc00937.1.g00180.1.sm.mkhc, Zpz_sc00569.1.g00100.1.sm.mk, Zpz_sc00956.1.g00100.1.sm.mkhc, Zpz_sc00332.1.g00080.1.am.mk, Zpz_sc00208.1.g00440.1.am.mk,
Zpz_sc02642.1.g00050.1.sm.mkhc, Zpz_sc00351.1.g00210.1.sm.mk, Zpz_sc00844.1.g00170.1.sm.mkhc
